L-lysine degradation via saccharopine pathway in Meinhardsimonia xiamenensis

Class: Amino-acid degradation. Proteins placed by automatic annotation (unreviewed entries).

Sub-pathway: glutaryl-CoA from L-lysine
Step 6 of 6: dihydrolipoyllysine-residue succinyltransferase (EC 2.3.1.61). Genes: SAMN05216257_104330 (A0A1G9EIN6)
  N(6)-[(R)-dihydrolipoyl]-L-lysyl-[protein] + succinyl-CoA = N(6)-[(R)-S(8)-succinyldihydrolipoyl]-L-lysyl-[protein] + CoA [RHEA:15213]
